Target: A6KRB3
Organism: Rattus norvegicus (translated from human by orthology)
Evidence: text mining, prediction, high-throughput screens or automatic expansion of pathway diagrams; not curated as such by hand
Identifier: A6KRB3

Text-mined or predicted regulation:
1. Transcription factors without a cited paper, each regulates transcription of A6KRB3: A0A8I5ZMQ8, Esr1, Ets1, Fos, Foxa1, Gata2, Gata3, Tfap2c [PAZAR, DoRothEA confidence D]